BPGM: predicted functional interactions
Reactome functional interaction network. Organism: Homo sapiens.

- BPGM has a predicted functional interaction (classifier score) with PGAM1 (0.95), PGAM2 (0.97), PGAM4 (0.94).